Organism: Zoysia japonica ssp. nagirizaki
Source: MapMan bin assignment (PLAZA 5.0)

Genes assigned to this bin (2):
- Zjn_sc00002.1.g05750.1.sm.mkhc
- Zjn_sc00002.1.g05755.1.br

MapMan bin: RNA processing > messenger ribonucleoparticle (mRNP) export > TREX/THO mRNP trafficking complex > UAP56-associated mRNA export factor (MOS11)
Identifier: 16.10.1.4
Parent bin: RNA processing > messenger ribonucleoparticle (mRNP) export > TREX/THO mRNP trafficking complex
